One subsystem of EMBL GEMs Erwinia toletana DAPP PG 735, a genome-scale metabolic model of Erwinia toletana DAPP PG 735: 8 reactions and 8 genes.
The model file names no subsystems; reactions are grouped by the subsystem or pathway that their identifiers have in BiGG, VMH, KEGG or MetaCyc, so a group may be only a fragment of its pathway.

1. 4 hydroxyphenylacetate 3 monooxygenase FADH2, EC 1.14.14.9
   FADH2 + O2 + 4-Hydroxyphenylacetate -> FAD + H2O + 3-4-Dihydroxyphenylacetate  (cytosol)
   Genes: WP_017799399.1 or WP_017800808.1

2. 3 4 dihydroxyphenylacetate 2 3 dioxygenase, EC 1.13.11.15
   O2 + 3-4-Dihydroxyphenylacetate -> H+ + 2-Hydroxy-5-carboxymethylmuconate-Semialdehyde  (cytosol)
   Genes: WP_017799398.1

3. 4 carboxy 2 hydroxymuconate 6 semialdehyde dehydrogenase, EC 1.2.1.60
   H2O + NAD+ + 2-Hydroxy-5-carboxymethylmuconate-Semialdehyde -> 2 H+ + NADH + 5-Carboxymethyl-2-hydroxymuconate  (cytosol)
   Genes: WP_017801224.1

4. 5 carboxymethyl 2 hydroxymuconate delta isomerase, EC 5.3.3.10
   5-Carboxymethyl-2-hydroxymuconate -> 5-Carboxy-2-oxohept-3-enedioate  (cytosol)
   Genes: WP_017798967.1

5. 5 carboxy 2 oxohept 3 enedioate decarboxylation
   H+ + 5-Carboxy-2-oxohept-3-enedioate -> CO2 + 2-Hydroxyhepta-2-4-dienedioate  (cytosol)
   Genes: WP_017799821.1

6. 2hh24dd hydratase
   H2O + 2-Hydroxyhepta-2-4-dienedioate -> 4-Hydroxy-2-ketopimelate  (cytosol)

7. 4h2kpi Lyase, EC 4.1.2.52
   4-Hydroxy-2-ketopimelate -> Pyruvate + Succinic semialdehyde  (cytosol)

8. 4 hydroxyphenylacetate 3 monooxygenase nadh, EC 1.14.14.9
   H+ + NADH + O2 + 4-Hydroxyphenylacetate -> H2O + NAD+ + 3-4-Dihydroxyphenylacetate  (cytosol)
   Genes: WP_017799399.1 or WP_017800808.1 or WP_040462244.1 or (WP_017800808.1 and WP_017800812.1)

Subsystem: 4 hydroxyphenylacetate catabolism